MapMan bin: Protein biosynthesis > ribosome biogenesis > rRNA biosynthesis > rRNA transcription > rDNA transcriptional regulator (MAS2)
Species: Lonicera japonica
Database: MapMan bin assignment (PLAZA 5.0)
Identifier: 17.1.1.1.3
Parent bin: Protein biosynthesis > ribosome biogenesis > rRNA biosynthesis > rRNA transcription

Genes assigned to this bin (2):
- Lj1C175T4
- Lj2C1116T3
